S-adenosylmethioninamine biosynthesis in Polymorphum gilvum SL003B-26A1

Class: Amine and polyamine biosynthesis. Proteins placed by automatic annotation (unreviewed entries).

Sub-pathway: S-adenosylmethioninamine from S-adenosyl-L-methionine
Step 1 of 1: adenosylmethionine decarboxylase (EC 4.1.1.50). Genes: speH (SL003B_1271, F2J1B8)
  S-adenosyl-L-methionine + H(+) = S-adenosyl 3-(methylsulfanyl)propylamine + CO2 [RHEA:15981]
